Coenzyme A biosynthesis in Flagellimonas zhangzhouensis

Class: Cofactor biosynthesis. Proteins placed by automatic annotation (unreviewed entries).

Sub-pathway: CoA from (R)-pantothenate
Step 1 of 5: pantothenate kinase (EC 2.7.1.33). Genes: coaX (SAMN04487892_2158, A0A1H2VNI2)
  (R)-pantothenate + ATP = (R)-4'-phosphopantothenate + ADP + H(+) [RHEA:16373]
Step 3 of 5: phosphopantothenoylcysteine decarboxylase (EC 4.1.1.36); phosphopantothenate--cysteine ligase (CTP) (EC 6.3.2.5). Genes: coaBC (SAMN04487892_0871, A0A1H2S0S0)
  N-[(R)-4-phosphopantothenoyl]-L-cysteine + H(+) = (R)-4'-phosphopantetheine + CO2 [RHEA:16793]
  (R)-4'-phosphopantothenate + L-cysteine + CTP = N-[(R)-4-phosphopantothenoyl]-L-cysteine + CMP + diphosphate + H(+) [RHEA:19397]
Step 4 of 5: pantetheine-phosphate adenylyltransferase (EC 2.7.7.3). Genes: coaD (SAMN04487892_3245, A0A1H2YYS6)
  (R)-4'-phosphopantetheine + ATP + H(+) = 3'-dephospho-CoA + diphosphate [RHEA:19801]
Step 5 of 5: dephospho-CoA kinase (EC 2.7.1.24). Genes: coaE (SAMN04487892_0877, A0A1H2S1F1)
  3'-dephospho-CoA + ATP = ADP + CoA + H(+) [RHEA:18245]
